One subsystem of EMBL GEMs Prochlorococcus marinus str AS9601, a genome-scale metabolic model of Prochlorococcus marinus str AS9601: 25 reactions and 1 gene.
The model file names no subsystems; reactions are grouped by the subsystem or pathway that their identifiers have in BiGG, VMH, KEGG or MetaCyc, so a group may be only a fragment of its pathway.

- 5-Dehydro-D-gluconate [extracellular space] ⇌ 5-Dehydro-D-gluconate [periplasm]. 5-Dehydro-D-gluconate transport via diffusion (extracellular to periplasm), no gene assigned.
- L-Arginine [extracellular space] ⇌ L-Arginine [periplasm]. L-arginine transport via diffusion (extracellular to periplasm), no gene assigned.
- Calcium [extracellular space] ⇌ Calcium [periplasm]. Calcium (Ca+2) transport via diffusion (extracellular to periplasm) (EC 3.6.3.8), no gene assigned.
- Chloride [extracellular space] ⇌ Chloride [periplasm]. Chloride (Cl-1) transport via diffusion (extracellular to periplasm), no gene assigned.
- Co2+ [extracellular space] ⇌ Co2+ [periplasm]. Cobalt (Co+2) transport via diffusion (extracellular to periplasm), no gene assigned.
- Cu2+ [extracellular space] ⇌ Cu2+ [periplasm]. Copper (Cu+2) transport via diffusion (extracellular to periplasm), no gene assigned.
- D Arabinose [extracellular space] ⇌ D Arabinose [periplasm]. D-arabinose transport via diffusion (extracellular to periplasm), encoded by WP_011818288.1.
- Formaldehyde [extracellular space] ⇌ Formaldehyde [periplasm]. Formaldehyde transport via diffusion (extracellular to periplasm), no gene assigned.
- Fe3+ [extracellular space] ⇌ Fe3+ [periplasm]. Iron (III) transport via diffusion (extracellular to periplasm), no gene assigned.
- D-Glucose 1-phosphate [extracellular space] ⇌ D-Glucose 1-phosphate [periplasm]. D-glucose 1-phosphate transport via diffusion, no gene assigned.
- Glycerophosphoglycerol [extracellular space] ⇌ Glycerophosphoglycerol [periplasm]. Glycerophoglycerol transport via diffusion (extracellular to periplasm), no gene assigned.
- Alpha-D-Galactose 1-phosphate [extracellular space] ⇌ Alpha-D-Galactose 1-phosphate [periplasm]. D-galactose 1-phosphate transport via diffusion (extracellular to periplasm), no gene assigned.
- D-Galactose [extracellular space] ⇌ D-Galactose [periplasm]. D-galactose transport via diffusion (extracellular to periplasm), no gene assigned.
- D-Glucose [extracellular space] ⇌ D-Glucose [periplasm]. Glucose transport via diffusion (extracellular to periplasm), no gene assigned.
- Reduced glutathione [extracellular space] ⇌ Reduced glutathione [periplasm]. Glutathione transport via diffusion (extracellular to periplasm), no gene assigned.
- H2O [extracellular space] ⇌ H2O [periplasm]. H2O transport via diffusion (extracellular to periplasm), spontaneous (no gene).
- Hydrogen sulfide [extracellular space] ⇌ Hydrogen sulfide [periplasm]. H2s transport via diffusion (extracellular to periplasm), no gene assigned.
- Potassium [extracellular space] ⇌ Potassium [periplasm]. Potassium transport via diffusion (extracellular to periplasm), no gene assigned.
- Magnesium [extracellular space] ⇌ Magnesium [periplasm]. Magnesium (Mg+2) transport via diffusion (extracellular to periplasm), no gene assigned.
- Mn2+ [extracellular space] ⇌ Mn2+ [periplasm]. Manganese (Mn+2) transport via diffusion (extracellular to periplasm), no gene assigned.
- Ammonium [extracellular space] ⇌ Ammonium [periplasm]. Ammonia transport via diffusion (extracellular to periplasm), spontaneous (no gene).
- Nitrite [extracellular space] ⇌ Nitrite [periplasm]. Nitrite transport via diffusion (extracellular to periplasm), no gene assigned.
- O2 [extracellular space] ⇌ O2 [periplasm]. Oxygen transport via diffusion (extracellular to periplasm), no gene assigned.
- Ornithine [extracellular space] ⇌ Ornithine [periplasm]. Ornithine transport via diffusion (extracellular to periplasm), no gene assigned.
- L-Prolinylglycine [extracellular space] ⇌ L-Prolinylglycine [periplasm]. L-Prolinylglycine transport via diffusion (extracellular to periplasm), no gene assigned.

Subsystem: Transport, Outer Membrane Porin